Pathway: Streptomycin biosynthesis - Helicobacter pylori 26695
KEGG pathway heo00521
Organism: Helicobacter pylori 26695 (Prokaryotes > Bacteria > Campylobacterota > Helicobacter)
Derived from the reference map by orthology, which does not show that the pathway is active here.
Class: Metabolism > Biosynthesis of other secondary metabolites

Streptomycin is an aminocyclitol-aminoglycoside antibiotic produced by Streptomyces griseus. Streptomycin consists of aminocyclitol (streptidine), 6-deoxyhexose (streptose), and N-methyl-L-glucosamine moieties, which are formed by independent biosynthetic pathways. All of the moieties are derived from D-glucose. The streptidine moiety is synthesized via myo-inositol, which is then oxidized at C-1 and transaminated to give scyllo-inosamine. After phosphorylation, the compound is transamidinated by arginine. The same procedure is repeated at the C-3 position. The streptose moiety is made from D-glucose via a dTDP-glucose pathway. The exact biosynthetic route for the N-methyl-L-glucosamine moiety is unknown, though the biosynthetic gene cluster have been proposed.

## Reactions
- D-Glucose 1-phosphate <=> D-Glucose 6-phosphate (R08639, EC 5.4.2.2). Catalysed by phosphomannomutase / phosphoglucomutase: C694_06590.
- D-Glucose => D-Glucose 6-phosphate. ATP + D-Glucose <=> ADP + D-Glucose 6-phosphate (R00299, EC 2.7.1.2). Catalysed by glucokinase: glk (C694_05690).
